Pyridoxal 5'-phosphate salvage in Amycolatopsis marina

Class: Cofactor metabolism. Proteins placed by automatic annotation (unreviewed entries).

Sub-pathway: pyridoxal 5'-phosphate from pyridoxine 5'-phosphate
Step 1 of 1: pyridoxal 5'-phosphate synthase (EC 1.4.3.5). Genes: pdxH (SAMN05216266_113219, A0A1I1BEK7)
  pyridoxine 5'-phosphate + O2 = pyridoxal 5'-phosphate + H2O2 [RHEA:15149]
  pyridoxamine 5'-phosphate + O2 + H2O = pyridoxal 5'-phosphate + H2O2 + NH4(+) [RHEA:15817]
